A KEGG organism pathway
Organism: Pieris napi (green-veined white) (Eukaryotes > Animals > Insects > Lepidoptera)
Derived from the reference map by orthology, which does not show that the pathway is active here.

Reaction sequence 1
1) GTP => Formamidopyrimidine nucleoside triphosphate. GTP + H2O <=> Formamidopyrimidine nucleoside triphosphate (R00428, EC 3.5.4.16). Catalysed by GTP cyclohydrolase IA: Pu (125052677).
2) Formamidopyrimidine nucleoside triphosphate => 2,5-Diaminopyrimidine nucleoside triphosphate. Formamidopyrimidine nucleoside triphosphate + H2O <=> 2,5-Diaminopyrimidine nucleoside triphosphate + Formate (R05046, EC 3.5.4.16). Catalysed by GTP cyclohydrolase IA: Pu.
3) 2,5-Diaminopyrimidine nucleoside triphosphate <=> 2,5-Diamino-6-(5'-triphosphoryl-3',4'-trihydroxy-2'-oxopentyl)-amino-4-oxopyrimidine (R05048, EC 3.5.4.16). Catalysed by GTP cyclohydrolase IA: Pu.
4) 2,5-Diamino-6-(5'-triphosphoryl-3',4'-trihydroxy-2'-oxopentyl)-amino-4-oxopyrimidine => 7,8-Dihydroneopterin 3'-triphosphate. 7,8-Dihydroneopterin 3'-triphosphate + H2O <=> 2,5-Diamino-6-(5'-triphosphoryl-3',4'-trihydroxy-2'-oxopentyl)-amino-4-oxopyrimidine (R04639, EC 3.5.4.16). Catalysed by GTP cyclohydrolase IA: Pu.
5) 7,8-Dihydroneopterin 3'-triphosphate => 6-Pyruvoyltetrahydropterin. 7,8-Dihydroneopterin 3'-triphosphate <=> 6-Pyruvoyltetrahydropterin + Triphosphate (R04286, EC 4.2.3.12). Catalysed by 6-pyruvoyltetrahydropterin/6-carboxytetrahydropterin synthase: purple (125063000).
6) 6-Pyruvoyltetrahydropterin => Tetrahydrobiopterin. Tetrahydrobiopterin + 2 NADP+ <=> 6-Pyruvoyltetrahydropterin + 2 NADPH + 2 H+ (R08208, EC 1.1.1.153). Catalysed by sepiapterin reductase: Sptr (125060731).

Reaction sequence 2
1) GTP => (8S)-3',8-Cyclo-7,8-dihydroguanosine 5'-triphosphate. GTP + S-Adenosyl-L-methionine + Reduced acceptor <=> (8S)-3',8-Cyclo-7,8-dihydroguanosine 5'-triphosphate + 5'-Deoxyadenosine + L-Methionine + Acceptor (R09394, EC 4.1.99.22). Catalysed by GTP 3',8-cyclase / cyclic pyranopterin monophosphate synthase: Mocs1 (125061445).
2) (8S)-3',8-Cyclo-7,8-dihydroguanosine 5'-triphosphate => Precursor Z. (8S)-3',8-Cyclo-7,8-dihydroguanosine 5'-triphosphate + H2O <=> Precursor Z + Diphosphate (R11372, EC 4.6.1.17). Catalysed by GTP 3',8-cyclase / cyclic pyranopterin monophosphate synthase: Mocs1.
3) Precursor Z => Molybdopterin. Precursor Z + 2 Thiocarboxy-[sulfur-carrier protein] <=> Molybdopterin + 2 Sulfur-carrier protein (R09395, EC 2.8.1.12). Catalysed by molybdopterin synthase catalytic subunit: Mocs2B (125054486).
4) Molybdopterin => Adenylated molybdopterin. ATP + Molybdopterin <=> Diphosphate + Adenylated molybdopterin (R09726, EC 2.7.7.75). Catalysed by gephyrin: cin (125054218).
5) Adenylated molybdopterin => Molybdoenzyme molybdenum cofactor. Adenylated molybdopterin + Molybdate <=> Molybdoenzyme molybdenum cofactor + AMP + H2O (R09735, EC 2.10.1.1). Catalysed by gephyrin: cin.

Reaction sequence 3 (genes listed for only part of it)
1) GTP => Formamidopyrimidine nucleoside triphosphate. Reaction R00428 (Pu), as in step 1 of reaction sequence 1.
2) Formamidopyrimidine nucleoside triphosphate => 2,5-Diaminopyrimidine nucleoside triphosphate. Reaction R05046 (Pu), as in step 2 of reaction sequence 1.
3) 2,5-Diaminopyrimidine nucleoside triphosphate => 2,5-Diamino-6-(5'-triphosphoryl-3',4'-trihydroxy-2'-oxopentyl)-amino-4-oxopyrimidine. Reaction R05048 (Pu), as in step 3 of reaction sequence 1.
4) 2,5-Diamino-6-(5'-triphosphoryl-3',4'-trihydroxy-2'-oxopentyl)-amino-4-oxopyrimidine => 7,8-Dihydroneopterin 3'-triphosphate. Reaction R04639 (Pu), as in step 4 of reaction sequence 1.
5) 7,8-Dihydroneopterin 3'-triphosphate => Dihydroneopterin phosphate. Reaction R04638. No gene is listed for this step.
6) Dihydroneopterin phosphate => 7,8-Dihydroneopterin. Reaction R04621. No gene is listed for this step.
  Alternative to steps 5-6: 7,8-Dihydroneopterin 3'-triphosphate => 7,8-Dihydroneopterin. 7,8-Dihydroneopterin 3'-triphosphate + 3 H2O <=> 7,8-Dihydroneopterin + 3 Orthophosphate (R04620, EC 3.1.3.1). Catalysed by alkaline phosphatase: 125051703, 125052669, 125054198, 125061012, 125061026, 125048749, 125049207, 125059749.
7) 7,8-Dihydroneopterin => 6-(Hydroxymethyl)-7,8-dihydropterin. Reaction R03504. No gene is listed for this step.
8) 6-(Hydroxymethyl)-7,8-dihydropterin => 6-Hydroxymethyl-7,8-dihydropterin diphosphate. Reaction R03503. No gene is listed for this step.
9) From the product of step 7: 6-(Hydroxymethyl)-7,8-dihydropterin => Dihydropteroate. Reaction R03066. No gene is listed for this step.
10) From the product of step 8: 6-Hydroxymethyl-7,8-dihydropterin diphosphate => Dihydropteroate. Reaction R03067. No gene is listed for this step.
11) Dihydropteroate => Dihydrofolate. ATP + Dihydropteroate + L-Glutamate <=> ADP + Orthophosphate + Dihydrofolate (R02237, EC 6.3.2.17). Catalysed by folylpolyglutamate synthase: 125063444.
12) Dihydrofolate <=> Tetrahydrofolate. Tetrahydrofolate + NAD+ <=> Dihydrofolate + NADH + H+ (R00936, EC 1.5.1.3). Catalysed by dihydrofolate reductase: Dhfr (125055587). Alternatively: Tetrahydrofolate + NADP+ <=> Dihydrofolate + NADPH + H+ (R00939, EC 1.5.1.3). Catalysed by dihydrofolate reductase: Dhfr.

Further reactions
  7,8-Dihydroneopterin 3'-triphosphate => 6-Carboxy-5,6,7,8-tetrahydropterin. 7,8-Dihydroneopterin 3'-triphosphate + H2O <=> 6-Carboxy-5,6,7,8-tetrahydropterin + Acetaldehyde + Triphosphate (R09959, EC 4.1.2.50). Catalysed by 6-pyruvoyltetrahydropterin/6-carboxytetrahydropterin synthase: purple.
  Dihydrofolate <=> Folate. Dihydrofolate + NAD+ <=> Folate + NADH + H+ (R02235, EC 1.5.1.3). Catalysed by dihydrofolate reductase: Dhfr.
  Folate => Tetrahydrofolate. Tetrahydrofolate + 2 NAD+ <=> Folate + 2 NADH + 2 H+ (R00937, EC 1.5.1.3). Catalysed by dihydrofolate reductase: Dhfr.
  Tetrahydrofolate <=> THF-L-glutamate. ATP + Tetrahydrofolate + L-Glutamate <=> ADP + Orthophosphate + THF-L-glutamate (R00942, EC 6.3.2.17). Catalysed by folylpolyglutamate synthase: 125063444.
  Folate => Tetrahydrofolate. Tetrahydrofolate + 2 NADP+ <=> Folate + 2 NADPH + 2 H+ (R00940, EC 1.5.1.3). Catalysed by dihydrofolate reductase: Dhfr.
  Dihydrofolate <=> Folate. Dihydrofolate + NADP+ <=> Folate + NADPH + H+ (R02236, EC 1.5.1.3). Catalysed by dihydrofolate reductase: Dhfr.
  6-Pyruvoyltetrahydropterin => Pyrimidodiazepine. Pyrimidodiazepine + Glutathione disulfide + H2O <=> 6-Pyruvoyltetrahydropterin + 2 Glutathione (R03984, EC 1.5.4.1). Catalysed by pyrimidodiazepine synthase: GSTo3 (125058658).
  6-Pyruvoyltetrahydropterin => 6-Lactoyl-5,6,7,8-tetrahydropterin. 6-Lactoyl-5,6,7,8-tetrahydropterin + NADP+ <=> 6-Pyruvoyltetrahydropterin + NADPH + H+ (R04285, EC 1.1.1.184, 1.1.1.21). Catalysed by aldehyde reductase: 125058425, 125058551; carbonyl reductase 1: 125056918, 125049841, 125051211, 125057280.
  6-Lactoyl-5,6,7,8-tetrahydropterin => Tetrahydrobiopterin. Tetrahydrobiopterin + NADP+ <=> 6-Lactoyl-5,6,7,8-tetrahydropterin + NADPH + H+ (R01813, EC 1.1.1.153). Catalysed by sepiapterin reductase: Sptr.
  Tetrahydrobiopterin => 4a-Hydroxytetrahydrobiopterin. L-Phenylalanine + Tetrahydrobiopterin + Oxygen <=> L-Tyrosine + 4a-Hydroxytetrahydrobiopterin (R07211, EC 1.14.16.1). Catalysed by phenylalanine-4-hydroxylase: 125062623.
  Dihydrobiopterin <=> Tetrahydrobiopterin. Dihydrobiopterin + NADH + H+ <=> Tetrahydrobiopterin + NAD+ (R01793, EC 1.5.1.34). Catalysed by dihydropteridine reductase: Dhpr (125051354).
  Tetrahydrobiopterin => 4a-Hydroxytetrahydrobiopterin. L-Tyrosine + Tetrahydrobiopterin + Oxygen <=> 3,4-Dihydroxy-L-phenylalanine + 4a-Hydroxytetrahydrobiopterin (R07212, EC 1.14.16.2). Catalysed by tyrosine 3-monooxygenase: ple (125062417).
  Tetrahydrobiopterin => 4a-Hydroxytetrahydrobiopterin. L-Tryptophan + Tetrahydrobiopterin + Oxygen <=> 5-Hydroxy-L-tryptophan + 4a-Hydroxytetrahydrobiopterin (R07213, EC 1.14.16.4). Catalysed by tryptophan 5-monooxygenase: Trhn (125062475).
  Dihydrobiopterin <=> Tetrahydrobiopterin. Dihydrobiopterin + NADPH + H+ <=> Tetrahydrobiopterin + NADP+ (R01794, EC 1.5.1.34). Catalysed by dihydropteridine reductase: Dhpr.
  7,8-Dihydrobiopterin => Tetrahydrobiopterin. Tetrahydrobiopterin + NADP+ <=> 7,8-Dihydrobiopterin + NADPH + H+ (R11765, EC 1.5.1.3). Catalysed by dihydrofolate reductase: Dhfr.
  Sepiapterin => 7,8-Dihydrobiopterin. 7,8-Dihydrobiopterin + NADP+ <=> Sepiapterin + NADPH + H+ (R02975, EC 1.1.1.153, 1.1.1.184). Catalysed by sepiapterin reductase: Sptr; carbonyl reductase 1: 125056918, 125049841, 125051211, 125057280.
  6-Pyruvoyltetrahydropterin => 6-(1'-Hydroxy-2'-oxopropyl)-tetrahydropterin. 6-(1'-Hydroxy-2'-oxopropyl)-tetrahydropterin + NADP+ <=> 6-Pyruvoyltetrahydropterin + NADPH + H+ (R11763, EC 1.1.1.153). Catalysed by sepiapterin reductase: Sptr.
  6-(1'-Hydroxy-2'-oxopropyl)-tetrahydropterin => Tetrahydrobiopterin. Tetrahydrobiopterin + NADP+ <=> 6-(1'-Hydroxy-2'-oxopropyl)-tetrahydropterin + NADPH + H+ (R11764, EC 1.1.1.21). Catalysed by aldehyde reductase: 125058425, 125058551.
  Molybdoenzyme molybdenum cofactor => Thio-molybdenum cofactor. Molybdoenzyme molybdenum cofactor + L-Cysteine + Reduced acceptor + H+ <=> Thio-molybdenum cofactor + L-Alanine + H2O + Acceptor (R11583, EC 2.8.1.9). Catalysed by molybdenum cofactor sulfurtransferase: mal (125063647).
  THF-polyglutamate <=> THF-polyglutamate. ATP + THF-polyglutamate(n) + L-Glutamate <=> ADP + Orthophosphate + THF-polyglutamate(n+1) (R04241, EC 6.3.2.17). Catalysed by folylpolyglutamate synthase: 125063444.
  THF-polyglutamate => Tetrahydrofolate. THF-polyglutamate + (n-1) H2O <=> Tetrahydrofolate + (n-1) L-Glutamate (R04242, EC 3.4.19.9). Catalysed by gamma-glutamyl hydrolase: 125049121, 125049240.

This pathway is Folate biosynthesis - Pieris napi (green-veined white).
KEGG pathway pnap00790
Class: Metabolism > Metabolism of cofactors and vitamins

Modules complete in this genome
  Tetrahydrobiopterin biosynthesis, GTP => BH4 (M00842)
  Molybdenum cofactor biosynthesis, GTP => molybdenum cofactor (M00880)
